Phosphatidylglycerol biosynthesis in Novibacillus thermophilus

Class: Phospholipid metabolism. Proteins placed by automatic annotation (unreviewed entries).

Sub-pathway: phosphatidylglycerol from CDP-diacylglycerol
Step 1 of 2: CDP-diacylglycerol--glycerol-3-phosphate 1-phosphatidyltransferase (EC 2.7.8.5). Genes: B0W44_14785 (A0A1U9K9X1)
  a CDP-1,2-diacyl-sn-glycerol + sn-glycerol 3-phosphate = a 1,2-diacyl-sn-glycero-3-phospho-(1'-sn-glycero-3'-phosphate) + CMP + H(+) [RHEA:12593]

Not placed at a step:
Other members. Genes: B0W44_16890 (A0A1U9KAT6)
